Organism: Kluyvera genomosp. 2. Proteins placed by automatic annotation (unreviewed entries).

Sub-pathway: alpha-ribazole from 5,6-dimethylbenzimidazole
Step 1 of 2: nicotinate-nucleotide--dimethylbenzimidazole phosphoribosyltransferase (EC 2.4.2.21). Genes: cobT (C8256_20625, A0A2T2XXI8)
  5,6-dimethylbenzimidazole + nicotinate beta-D-ribonucleotide = alpha-ribazole 5'-phosphate + nicotinate + H(+) [RHEA:11196]

Pathway: alpha-ribazole biosynthesis (nucleoside biosynthesis) in Kluyvera genomosp. 2.
